Cholesterol biosynthesis in Alectura lathami

Class: Steroid biosynthesis. Proteins placed by automatic annotation (unreviewed entries).

Member: 7-dehydrocholesterol reductase (EC 1.3.1.21). Genes: Dhcr7 (ALELAT_R12530, A0A7L0WH13)
  cholesterol + NADP(+) = 7-dehydrocholesterol + NADPH + H(+) [RHEA:23984]
  7-dehydrodesmosterol + NADPH + H(+) = desmosterol + NADP(+) [RHEA:46740]
Member: Delta(14)-sterol reductase (EC 1.3.1.70). Genes: Lbr (ALELAT_R10272, A0A7L0WIR0)
  5alpha-cholest-8,14-dien-3beta-ol + NADPH + H(+) = 5alpha-cholest-8-en-3beta-ol + NADP(+) [RHEA:46456]
  4,4-dimethyl-8,14-cholestadien-3beta-ol + NADPH + H(+) = 4,4-dimethyl-5alpha-cholest-8-en-3beta-ol + NADP(+) [RHEA:46812]
  4,4-dimethyl-5alpha-cholesta-8,24-dien-3beta-ol + NADP(+) = 4,4-dimethyl-5alpha-cholesta-8,14,24-trien-3beta-ol + NADPH + H(+) [RHEA:18561]
